Pathway: Cortisol synthesis and secretion - Theropithecus gelada (gelada)
KEGG pathway tge04927
Organism: Theropithecus gelada (gelada) (Eukaryotes > Animals > Mammals > Primates)
The steps and any description are KEGG's general ones. This genome's genes are matched to them by orthology.
Class: Organismal Systems > Endocrine system

[Interactions and regulation (reference wiring, genes placed by orthology)]
  Key: -> activation, -| inhibition, => induced expression, =| repressed expression, --- binding, -+- dissociation, ..> indirect effect, -/- lost interaction, ... state change.
  MC2R --- MRAP
  POMC -> MC2R
  MC2R -> GNAS/112632630 [GNAS]
  GNAS/112632630 [GNAS] -> ADCY1 group (ADCY1, ADCY2, ADCY3, ADCY4, ADCY5, ADCY6, ADCY7, ADCY8, ADCY9)
  ADCY1 group -> 3',5'-Cyclic AMP
  3',5'-Cyclic AMP -> PRKACG/PRKACA/PRKACB
  PRKACG/PRKACA/PRKACB -| KCNK2
  PRKACG/PRKACA/PRKACB -> NR5A1; NR4A1; SP1; PBX1; CREB1 group (CREB1, ATF2, ATF4, CREB3L1, CREB3, CREB3L3, CREB3L2, CREB3L4, CREB5, ATF6B)
  NR5A1 => 112630213 [CYP11B1]/112630247 [CYP11B1]; CYP17A1; STAR; NCEH1
  KCNK2 -> CACNA1G/CACNA1H/CACNA1I (indirect effect)
  CREB1 group => STAR; 112630213 [CYP11B1]/112630247 [CYP11B1]; CYP17A1; NCEH1
  PBX1 => 112630213 [CYP11B1]/112630247 [CYP11B1]; CYP17A1; STAR; NCEH1
  SP1 => 112630213 [CYP11B1]/112630247 [CYP11B1]; CYP17A1; STAR; NCEH1
  NR4A1 => 112630213 [CYP11B1]/112630247 [CYP11B1]; CYP17A1; STAR; NCEH1
  AGT -> AGTR1
  AGTR1 -> GNAQ/GNA11
  GNAQ/GNA11 -> PLCB3 group (PLCB3, PLCB2, PLCB1, PLCB4)
  GNAQ/GNA11 -| KCNK2 (indirect effect)
  PLCB3 group -> D-myo-Inositol 1,4,5-trisphosphate
  D-myo-Inositol 1,4,5-trisphosphate -> ITPR1/ITPR2/ITPR3
  NR0B1 -| NR5A1
  Calcium cation -| KCNK2

[Genes]
  112624233: 3 beta-hydroxysteroid dehydrogenase/Delta 5-->4-isomerase type 1 [K00070; EC 1.1.1.145, 5.3.3.1]
  HSD3B2 (112634262): 3 beta-hydroxysteroid dehydrogenase/Delta 5-->4-isomerase type 2 isoform X1 [K00070; EC 1.1.1.145, 5.3.3.1]
  112630213: cytochrome P450 11B1, mitochondrial-like [K00497; EC 1.14.15.4]
  112630247: cytochrome P450 11B1, mitochondrial isoform X1 [K00497; EC 1.14.15.4]
  CYP11A1 (112627656): cholesterol side-chain cleavage enzyme, mitochondrial isoform X1 [K00498; EC 1.14.15.6]
  CYP17A1 (112630974): steroid 17-alpha-hydroxylase/17,20 lyase [K00512; EC 1.14.14.19, 1.14.14.32]
  112622250: steroid 21-hydroxylase isoform X1 [K00513; EC 1.14.14.16]
  AGTR1 (112618692): type-1 angiotensin II receptor isoform X1 [K04166]
  MC2R (112611601): adrenocorticotropic hormone receptor [K04200]
  PRKACG (112608183): cAMP-dependent protein kinase catalytic subunit gamma [K04345; EC 2.7.11.11]
  PRKACA (112612552): cAMP-dependent protein kinase catalytic subunit alpha isoform X1 [K04345; EC 2.7.11.11]
  PRKACB (112618864): cAMP-dependent protein kinase catalytic subunit beta isoform X1 [K04345; EC 2.7.11.11]
  ATF4 (112632664): cyclic AMP-dependent transcription factor ATF-4 isoform X1 [K04374]
  ATF2 (112636593): cyclic AMP-dependent transcription factor ATF-2 isoform X1 [K04450]
  NR4A1 (112634399): nuclear receptor subfamily 4 group A member 1 isoform X1 [K04465]
  GNAS (112632629): guanine nucleotide-binding protein G(s) subunit alpha isoforms XLas isoform X1 [K04632]
  112632630: guanine nucleotide-binding protein G(s) subunit alpha [K04632]
  GNAQ (112607858): guanine nucleotide-binding protein G(q) subunit alpha [K04634]
  GNA11 (112612879): guanine nucleotide-binding protein subunit alpha-11 isoform X1 [K04635]
  SP1 (112634626): transcription factor Sp1 isoform X1 [K04684]
  CACNA1C (112634000): voltage-dependent L-type calcium channel subunit alpha-1C isoform X1 [K04850]
  CACNA1D (112618467): voltage-dependent L-type calcium channel subunit alpha-1D isoform X1 [K04851]
  CACNA1F (112614995): voltage-dependent L-type calcium channel subunit alpha-1F [K04853]
  CACNA1G (112608876): voltage-dependent T-type calcium channel subunit alpha-1G isoform X1 [K04854]
  CACNA1H (112614052): voltage-dependent T-type calcium channel subunit alpha-1H isoform X1 [K04855]
  CACNA1I (112632965): voltage-dependent T-type calcium channel subunit alpha-1I [K04856]
  CACNA1S (112625837): voltage-dependent L-type calcium channel subunit alpha-1S [K04857]
  KCNA4 (112606619): potassium voltage-gated channel subfamily A member 4 [K04877]
  KCNK2 (112612170): potassium channel subfamily K member 2 isoform X1 [K04913]
  KCNK3 (112604755): potassium channel subfamily K member 3 [K04914]
  ITPR1 (112618470): inositol 1,4,5-trisphosphate receptor type 1 [K04958]
  ITPR2 (112634518): inositol 1,4,5-trisphosphate receptor type 2 [K04959]
  ITPR3 (112622816): inositol 1,4,5-trisphosphate receptor type 3 [K04960]
  POMC (112605009): pro-opiomelanocortin [K05228]
  PLCB3 (112607332): 1-phosphatidylinositol 4,5-bisphosphate phosphodiesterase beta-3 isoform X1 [K05858; EC 3.1.4.11]
  PLCB2 (112627584): 1-phosphatidylinositol 4,5-bisphosphate phosphodiesterase beta-2 isoform X1 [K05858; EC 3.1.4.11]
  PLCB1 (112633067): 1-phosphatidylinositol 4,5-bisphosphate phosphodiesterase beta-1 isoform X1 [K05858; EC 3.1.4.11]
  PLCB4 (112633206): 1-phosphatidylinositol 4,5-bisphosphate phosphodiesterase beta-4 isoform X1 [K05858; EC 3.1.4.11]
  CREB1 (112636017): cyclic AMP-responsive element-binding protein 1 isoform X1 [K05870]
  ADCY1 (112620936): adenylate cyclase type 1 isoform X1 [K08041; EC 4.6.1.1]
  ADCY2 (112625956): adenylate cyclase type 2 [K08042; EC 4.6.1.1]
  ADCY3 (112604540): adenylate cyclase type 3 isoform X1 [K08043; EC 4.6.1.1]
  ADCY4 (112629482): adenylate cyclase type 4 [K08044; EC 4.6.1.1]
  ADCY5 (112618524): adenylate cyclase type 5 [K08045; EC 4.6.1.1]
  ADCY6 (112635149): adenylate cyclase type 6 [K08046; EC 4.6.1.1]
  ADCY7 (112613998): adenylate cyclase type 7 isoform X1 [K08047; EC 4.6.1.1]
  ADCY8 (112630332): adenylate cyclase type 8 isoform X1 [K08048; EC 4.6.1.1]
  ADCY9 (112614524): adenylate cyclase type 9 [K08049; EC 4.6.1.1]
  NR5A1 (112608088): steroidogenic factor 1 [K08560]
  NR0B1 (112615870): nuclear receptor subfamily 0 group B member 1 isoform X1 [K08562]
  CREB5 (112621312): cyclic AMP-responsive element-binding protein 5 isoform X1 [K09047]
  CREB3L1 (112607019): cyclic AMP-responsive element-binding protein 3-like protein 1 [K09048]
  CREB3 (112608313): cyclic AMP-responsive element-binding protein 3 [K09048]
  CREB3L3 (112613040): cyclic AMP-responsive element-binding protein 3-like protein 3 isoform X1 [K09048]
  CREB3L2 (112620604): cyclic AMP-responsive element-binding protein 3-like protein 2 [K09048]
  CREB3L4 (112636418): cyclic AMP-responsive element-binding protein 3-like protein 4 isoform X1 [K09048]
  ATF6B (112622249): cyclic AMP-dependent transcription factor ATF-6 beta isoform X1 [K09049]
  PBX1 (112620982): pre-B-cell leukemia transcription factor 1 isoform X1 [K09355]
  AGT (112628065): angiotensinogen isoform X1 [K09821]
  LDLR (112612219): low-density lipoprotein receptor isoform X1 [K12473]
  SCARB1 (112634448): scavenger receptor class B member 1 isoform X1 [K13885]
  NCEH1 (112619286): neutral cholesterol ester hydrolase 1 isoform X1 [K14349; EC 3.1.1.-]
  ORAI1 (112634597): calcium release-activated calcium channel protein 1 isoform X1 [K16056]
  STAR (112630644): steroidogenic acute regulatory protein, mitochondrial [K16931]
  PDE8B (112625864): high affinity cAMP-specific and IBMX-insensitive 3',5'-cyclic phosphodiesterase 8B isoform X1 [K18437; EC 3.1.4.53]
  PDE8A (112628817): high affinity cAMP-specific and IBMX-insensitive 3',5'-cyclic phosphodiesterase 8A isoform X1 [K18437; EC 3.1.4.53]
  MRAP (112621427): melanocortin-2 receptor accessory protein isoform X1 [K22398]
